MapMan bin: Carbohydrate metabolism > sucrose metabolism > regulation of sucrose/starch partitioning
Species: Allium sativum
Database: MapMan bin assignment (PLAZA 5.0)
Identifier: 3.1.5
Parent bin: Carbohydrate metabolism > sucrose metabolism
Child terms with annotated genes: Carbohydrate metabolism > sucrose metabolism > regulation of sucrose/starch partitioning > bifunctional 6-phosphofructo-2-kinase and fructose-2,6-bisphosphatase (5)

Carbohydrate metabolism > sucrose metabolism > regulation of sucrose/starch partitioning > bifunctional 6-phosphofructo-2-kinase and fructose-2,6-bisphosphatase (5):
Asa3G01641 Asa6G04018 Asa7G06304 Asa7G02793 Asa2G03063
